# Pentose phosphate pathway - Actinoalloteichus sp. GBA129-24
KEGG pathway acti00030
Organism: Actinoalloteichus sp. GBA129-24 (Prokaryotes > Bacteria > Actinomycetota > Actinoalloteichus)
Projected from a reference pathway through KEGG orthologs, so not all of it need apply to this organism.
Class: Metabolism > Carbohydrate metabolism

The pentose phosphate pathway is a process of glucose turnover that produces NADPH as reducing equivalents and pentoses as essential parts of nucleotides. There are two different phases in the pathway. One is irreversible oxidative phase in which glucose-6P is converted to ribulose-5P by oxidative decarboxylation, and NADPH is generated. The other is reversible non-oxidative phase in which phosphorylated sugars are interconverted to generate xylulose-5P, ribulose-5P, and ribose-5P. Phosphoribosyl pyrophosphate (PRPP) formed from ribose-5P is an activated compound used in the biosynthesis of histidine and purine/pyrimidine nucleotides. This pathway map also shows the Entner-Doudoroff pathway where 6-P-gluconate is dehydrated and then cleaved into pyruvate and glyceraldehyde-3P.

Pentose phosphate pathway (Pentose phosphate cycle) (module M00004, complete in this genome):
1) beta-D-Glucose 6-phosphate => D-Glucono-1,5-lactone 6-phosphate. beta-D-Glucose 6-phosphate + NADP+ <=> D-Glucono-1,5-lactone 6-phosphate + NADPH + H+ (R02736, EC 1.1.1.363, 1.1.1.49). Catalysed by glucose-6-phosphate 1-dehydrogenase: UA75_12485. Alternatively: beta-D-Glucose 6-phosphate + NAD+ <=> D-Glucono-1,5-lactone 6-phosphate + NADH + H+ (R10907, EC 1.1.1.363). Catalysed by glucose-6-phosphate 1-dehydrogenase: UA75_12485.
2) D-Glucono-1,5-lactone 6-phosphate => 6-Phospho-D-gluconate. D-Glucono-1,5-lactone 6-phosphate + H2O <=> 6-Phospho-D-gluconate (R02035, EC 3.1.1.31). Catalysed by 6-phosphogluconolactonase: UA75_12475; 6-phosphogluconolactonase: UA75_20500.
3) 6-Phospho-D-gluconate => D-Ribulose 5-phosphate. 6-Phospho-D-gluconate + NADP+ <=> D-Ribulose 5-phosphate + CO2 + NADPH + H+ (R01528, EC 1.1.1.44). Catalysed by 6-phosphogluconate dehydrogenase: UA75_00015, UA75_21775. Alternatively: 6-Phospho-D-gluconate + NAD+ <=> D-Ribulose 5-phosphate + CO2 + NADH + H+ (R10221, EC 1.1.1.343). Catalysed by 6-phosphogluconate dehydrogenase: UA75_00015, UA75_21775.
4) D-Ribulose 5-phosphate <=> D-Xylulose 5-phosphate (R01529, EC 5.1.3.1). Catalysed by ribulose-phosphate 3-epimerase: UA75_12380.
5) From the product of step 3: D-Ribulose 5-phosphate <=> D-Ribose 5-phosphate. D-Ribose 5-phosphate <=> D-Ribulose 5-phosphate (R01056, EC 5.3.1.6). Catalysed by ribose 5-phosphate isomerase B: UA75_07955, UA75_17630, UA75_20475.
6) D-Ribose 5-phosphate + D-Xylulose 5-phosphate <=> Sedoheptulose 7-phosphate + D-Glyceraldehyde 3-phosphate. Sedoheptulose 7-phosphate + D-Glyceraldehyde 3-phosphate <=> D-Ribose 5-phosphate + D-Xylulose 5-phosphate (R01641, EC 2.2.1.1). Catalysed by transketolase: UA75_12500, UA75_19150.
7) Sedoheptulose 7-phosphate + D-Glyceraldehyde 3-phosphate <=> D-Erythrose 4-phosphate + D-Fructose 6-phosphate (R08575, EC 2.2.1.2). Catalysed by transaldolase: UA75_12495.
8) D-Erythrose 4-phosphate + D-Xylulose 5-phosphate <=> D-Fructose 6-phosphate + D-Glyceraldehyde 3-phosphate. D-Fructose 6-phosphate + D-Glyceraldehyde 3-phosphate <=> D-Erythrose 4-phosphate + D-Xylulose 5-phosphate (R01067, EC 2.2.1.1). Catalysed by transketolase: UA75_12500, UA75_19150.
9) D-Fructose 6-phosphate <=> alpha-D-Glucose 6-phosphate. alpha-D-Glucose 6-phosphate <=> D-Fructose 6-phosphate (R13199, EC 5.3.1.9). Catalysed by glucose-6-phosphate isomerase: UA75_12490.
10) alpha-D-Glucose 6-phosphate <=> beta-D-Glucose 6-phosphate (R02739, EC 5.3.1.9). Catalysed by glucose-6-phosphate isomerase: UA75_12490.

Entner-Doudoroff pathway, glucose-6P => glyceraldehyde-3P + pyruvate (module M00008, complete in this genome):
1) beta-D-Glucose 6-phosphate => D-Glucono-1,5-lactone 6-phosphate. Reaction R02736 (UA75_12485), as in step 1 of module M00004.
2) D-Glucono-1,5-lactone 6-phosphate => 6-Phospho-D-gluconate. Reaction R02035 (UA75_12475, UA75_20500), as in step 2 of module M00004.
3) 6-Phospho-D-gluconate => 2-Dehydro-3-deoxy-6-phospho-D-gluconate. 6-Phospho-D-gluconate <=> 2-Dehydro-3-deoxy-6-phospho-D-gluconate + H2O (R02036, EC 4.2.1.12). Catalysed by phosphogluconate dehydratase: UA75_08530.
4) 2-Dehydro-3-deoxy-6-phospho-D-gluconate <=> D-Glyceraldehyde 3-phosphate + Pyruvate (R05605, EC 4.1.2.14). Catalysed by 2-dehydro-3-deoxyphosphogluconate aldolase / (4S)-4-hydroxy-2-oxoglutarate aldolase: UA75_08525, UA75_13430, UA75_20025, UA75_23245.

Formaldehyde assimilation, ribulose monophosphate pathway (module M00345, partly present):
1) D-Ribulose 5-phosphate + Formaldehyde <=> D-arabino-Hex-3-ulose 6-phosphate. Reaction R05338. No gene is listed for this step.
2) D-arabino-Hex-3-ulose 6-phosphate <=> D-Fructose 6-phosphate. Reaction R05339. No gene is listed for this step.
3) D-Fructose 6-phosphate => D-Fructose 1,6-bisphosphate. ATP + D-Fructose 6-phosphate <=> ADP + D-Fructose 1,6-bisphosphate (R00756, EC 2.7.1.11). Catalysed by ATP-dependent phosphofructokinase / diphosphate-dependent phosphofructokinase: UA75_25395.
4) D-Fructose 1,6-bisphosphate <=> D-Glyceraldehyde 3-phosphate. D-Fructose 1,6-bisphosphate <=> Glycerone phosphate + D-Glyceraldehyde 3-phosphate (R01068, EC 4.1.2.13). Catalysed by fructose-bisphosphate aldolase, class II: UA75_20320, UA75_29990.

Further reactions:
  D-Ribose 5-phosphate <=> 5-Phospho-alpha-D-ribose 1-diphosphate. ATP + D-Ribose 5-phosphate <=> AMP + 5-Phospho-alpha-D-ribose 1-diphosphate (R01049, EC 2.7.6.1). Catalysed by ribose-phosphate pyrophosphokinase: UA75_03730.
  2-Dehydro-3-deoxy-D-gluconate => 2-Dehydro-3-deoxy-6-phospho-D-gluconate. ATP + 2-Dehydro-3-deoxy-D-gluconate <=> ADP + 2-Dehydro-3-deoxy-6-phospho-D-gluconate (R01541, EC 2.7.1.45). Catalysed by 2-dehydro-3-deoxygluconokinase: UA75_13435, UA75_20045, UA75_21600, UA75_23240.
  D-Xylulose 5-phosphate => D-Glyceraldehyde 3-phosphate. D-Xylulose 5-phosphate + Orthophosphate <=> Acetyl phosphate + D-Glyceraldehyde 3-phosphate + H2O (R01621, EC 4.1.2.9). Catalysed by xylulose-5-phosphate/fructose-6-phosphate phosphoketolase: UA75_08000.
  D-Fructose 6-phosphate <=> D-Fructose 1,6-bisphosphate. Diphosphate + D-Fructose 6-phosphate <=> Orthophosphate + D-Fructose 1,6-bisphosphate (R00764, EC 2.7.1.90). Catalysed by ATP-dependent phosphofructokinase / diphosphate-dependent phosphofructokinase: UA75_25395.
  D-Fructose 1,6-bisphosphate => D-Fructose 6-phosphate. D-Fructose 1,6-bisphosphate + H2O <=> D-Fructose 6-phosphate + Orthophosphate (R00762, EC 3.1.3.11). Catalysed by fructose-1,6-bisphosphatase II: UA75_04235.
  alpha-D-Glucose 6-phosphate <=> beta-D-Fructose 6-phosphate (R02740, EC 5.3.1.9). Catalysed by glucose-6-phosphate isomerase: UA75_12490.
  D-Gluconic acid => 6-Phospho-D-gluconate. ATP + D-Gluconic acid <=> ADP + 6-Phospho-D-gluconate (R01737, EC 2.7.1.12). Catalysed by gluconokinase: UA75_08760.
  D-Ribose <=> D-Ribose 5-phosphate. ATP + D-Ribose <=> ADP + D-Ribose 5-phosphate (R01051, EC 2.7.1.15). Catalysed by ribokinase: UA75_30685.
  2-Deoxy-D-ribose 5-phosphate <=> D-Glyceraldehyde 3-phosphate. 2-Deoxy-D-ribose 5-phosphate <=> D-Glyceraldehyde 3-phosphate + Acetaldehyde (R01066, EC 4.1.2.4). Catalysed by deoxyribose-phosphate aldolase: UA75_27940.
  Deoxyribose <=> 2-Deoxy-D-ribose 5-phosphate. 2-Deoxy-D-ribose 5-phosphate + ADP <=> Deoxyribose + ATP (R02750, EC 2.7.1.15). Catalysed by ribokinase: UA75_30685.

Other genes on the map:
  UA75_21135: theronine dehydrogenase-like Zn-dependent dehydrogenase [K22969; EC 1.1.1.47]

Modules complete in this genome:
  Pentose phosphate pathway (Pentose phosphate cycle) (M00004)
  PRPP biosynthesis, ribose-5P => PRPP (M00005)
  Pentose phosphate pathway, oxidative phase, glucose-6P => ribulose-5P (M00006)
  Pentose phosphate pathway, non-oxidative phase, fructose-6P => ribose-5P (M00007)
  Entner-Doudoroff pathway, glucose-6P => glyceraldehyde-3P + pyruvate (M00008)
